Organism: Mus musculus (translated from human by orthology)
Evidence: text mining, prediction, high-throughput screens or automatic expansion of pathway diagrams; not curated as such by hand

Text-mined or predicted regulation:
1. Arnt (Aryl hydrocarbon receptor nuclear translocator) induces transcription of [this gene product] [GEREDB; PMID 15664428, 19251700]
2. [this gene product] induces transcription of [this gene product] [ExTRI; PMID 11742002]
3. Transcription factors without a cited paper, each regulates transcription of [this gene product]: Ascl1, Bcl11a, Bhlhe22, Bhlhe40, Cbx2, Clock, Ebf1, Elf1, Fli1, Kdm5b, Klf9, Maf, Mbd2, Nr2f1, Pax5, Srebf2, Tcf3, Terf1, Zeb1, Zhx1, Zkscan1, Znf207, Znf592 [ReMap, DoRothEA confidence D]; Bcl6, Hsf1 [HOCOMOCO, JASPAR, ReMap, DoRothEA confidence C]; Cebpa, E2f1, Esr1, Ets1, Foxa1, Foxp1, Gata3, Hnf4a, Mitf, Spi1, Tfap2c [PAZAR, DoRothEA confidence D]; Ctcf [ENCODE-distal, PAZAR, ReMap, DoRothEA confidence B]; Egr1, Znf263 [PAZAR, ReMap, DoRothEA confidence B]; Ep300, Nrf1 [ENCODE-distal]; Esr2, Stat5a, Zbtb7a [HOCOMOCO, ReMap, DoRothEA confidence C]; Stat1, Vdr [JASPAR, PAZAR, DoRothEA confidence C]

Target: A0A0R4J020
Identifier: A0A0R4J020